23S rRNA modification in Pirellula staleyi DSM 6068

Genome GCF_000025185.1 (Planctomycetota); 5 of 12 orthologous groups present.

- RlmK, 23S rRNA G2069 N7-methylase RlmK or C1962 C5-methylase RlmI (COG1092; EC 2.1.1.264): PSTA_RS01165 (WP_012909184.1, 434 aa), PSTA_RS08180 (WP_012910609.1, 428 aa)
- RlmN, 23S rRNA A2503 and tRNA A37 adenine C2-methylase RlmN (COG0820; EC 2.1.1.192): PSTA_RS23210 (WP_052303775.1, 358 aa)
- RlhA, 23S rRNA C2501 and tRNA U34 5'-hydroxylation protein RlhA/YrrN/YrrO (COG0826): PSTA_RS14810 (WP_012911936.1, 850 aa)
- RluA, 23S rRNA- or tRNA-specific pseudouridine synthase RluA (COG0564; EC 5.4.99.28;EC 5.4.99.29): PSTA_RS04485 (WP_012909856.1, 341 aa), PSTA_RS11920 (WP_012911358.1, 313 aa), PSTA_RS13335 (WP_012911640.1, 230 aa), PSTA_RS13890 (WP_012911749.1, 245 aa), PSTA_RS13990 (WP_201443438.1, 356 aa), PSTA_RS22750 (WP_012913522.1, 603 aa)
- YhaM, 23S rRNA maturation 3'-5' exoribonuclease YhaM (COG3481): PSTA_RS23090 (WP_012913588.1, 324 aa), PSTA_RS23430 (WP_012913661.1, 334 aa)
Not found in this genome: RlmE (COG0293), RlmF (COG3129), RlmH (COG1576), RlmJ (COG2961), RlmL (COG0116), RlmM (COG2933), MrnC (COG1939)
